L-methionine biosynthesis via salvage pathway in Dictyobacter vulcani

Class: Amino-acid biosynthesis. Proteins placed by automatic annotation (unreviewed entries).

Sub-pathway: S-methyl-5-thio-alpha-D-ribose 1-phosphate from S-methyl-5'-thioadenosine (phosphorylase route)
Step 1 of 1: S-methyl-5'-thioadenosine phosphorylase (EC 2.4.2.28). Genes: mtnP (KDW_05440, A0A5J4KHP4)
  S-methyl-5'-thioadenosine + phosphate = 5-(methylsulfanyl)-alpha-D-ribose 1-phosphate + adenine [RHEA:11852]

Sub-pathway: L-methionine from S-methyl-5-thio-alpha-D-ribose 1-phosphate
Step 1 of 6: S-methyl-5-thioribose-1-phosphate isomerase (EC 5.3.1.23). Genes: mtnA (KDW_34740, A0A5J4KQ31)
  5-(methylsulfanyl)-alpha-D-ribose 1-phosphate = 5-(methylsulfanyl)-D-ribulose 1-phosphate [RHEA:19989]
